Molybdopterin biosynthesis in Corynebacterium terpenotabidum Y-11

Class: Cofactor biosynthesis. Proteins placed by automatic annotation (unreviewed entries).

Member: molybdopterin molybdotransferase (EC 2.10.1.1). Genes: A606_08270 (S4XFE4), A606_09650 (S4XG65), A606_09630 (S4XIL4)
  adenylyl-molybdopterin + molybdate = Mo-molybdopterin + AMP + H(+) [RHEA:35047]
Member: GTP 3',8-cyclase (EC 4.1.99.22). Genes: moaA (A606_09665, S4XEJ8)
  GTP + AH2 + S-adenosyl-L-methionine = (8S)-3',8-cyclo-7,8-dihydroguanosine 5'-triphosphate + 5'-deoxyadenosine + L-methionine + A + H(+) [RHEA:49576]
Member: cyclic pyranopterin monophosphate synthase (EC 4.6.1.17). Genes: moaC (A606_09615, S4XEI8)
  (8S)-3',8-cyclo-7,8-dihydroguanosine 5'-triphosphate = cyclic pyranopterin phosphate + diphosphate [RHEA:49580]
Other members. Genes: A606_09610 (S4XGA0)
